A KEGG organism pathway
Organism: Schistosoma haematobium (urinary blood fluke) (Eukaryotes > Animals > other Protostomes > Flatworms)
Genes are placed on KEGG's reference pathway by orthology. The organism may not use every step.

Genes
* SMARCA5_1 (MS3_00007774): SWI/SNF- matrix-associated actin-dependent regulator of chromatin sub [K11654; EC 5.6.2.-]
* MS3_00004089: hypothetical protein [K11655]
* BAZ1B (MS3_00005749): Tyrosine-protein kinase baz1b [K11658]
* CHRAC1 (MS3_00008192): Chromatin accessibility complex protein 1 [K11656]
* POLE3_1 (MS3_00009146): DNA polymerase epsilon subunit 3, variant 2 [K02326; EC 2.7.7.7]
* CAF1_1 (MS3_00003053): CCR4-Not complex caf1 ribonuclease subunit Caf1 [K10752]
* CAF1_2 (MS3_00008840): CCR4-Not complex caf1 ribonuclease subunit Caf1, variant 2 [K10752]
* BAP18 (MS3_00007087): Chromatin complexes subunit bap18 [K23406]
* CHD3_1 (MS3_00001824): choline dehydrogenase 3, variant 2 [K11643; EC 5.6.2.-]
* RPD3_1 (MS3_00001496): histone deacetylase, variant 3 [K06067; EC 3.5.1.98]
* MBD2_1 (MS3_00004899): Methyl-CpG-binding domain protein 2, variant 2 [K11590]
* MTA2_1 (MS3_00001988): Metastasis-associated protein mta2 [K11660]
* SMARCB1 (MS3_00009312): SWI SNF, matrix associated, actin dependent regulator of chromatin, sub b, member 1 [K11648]
* SMARCD1 (MS3_00002982): SWI SNF, matrix associated, actin dependent regulator of chromatin, sub d, member 1 [K11650]
* SMARCE1_1 (MS3_00001750): SWI SNF, matrix associated, actin dependent regulator of chromatin, sub e, member 1, variant 2 [K11651]
* ACT1_1 (MS3_00004525): actin, variant 2 [K05692]
* ACTIN1_1 (MS3_00008660): Actin-1 [K05692]
* ACTIN1_2 (MS3_00008661): Actin-1 [K05692]
* ARP1_3 (MS3_00008744): centractin- actin- protein of the dynactin complex [K05692]
* MS3_00008746: hypothetical protein [K05692]
* ACTL6A_1 (MS3_00008174): Actin-like 6A, variant 2 [K11652]
* BCL7B (MS3_00005516): B-cell CLL/lymphoma 7 protein member [K25605]
* SS18 (MS3_00003313): synovial sarcoma translocation, Chromosome 18 [K15623]
* ARID1B (MS3_00008548): AT-rich interactive domain-containing protein 1B [K11653]
* CNTN5_6 (MS3_00006799): Contactin-5, variant 2 [K13196]
* ARID2_1 (MS3_00003804): AT-rich interactive domain-containing protein 2 [K11765]
* PBRM1 (MS3_00006190): Protein polybromo-1 [K11757]
* MS3_00001702: hypothetical protein [K11723]
* PHF10 (MS3_00005794): PHD finger protein 10 [K22197]
* UCHL5_1 (MS3_00010124): ubiquitin carboxyl-terminal hydrolase [K05610; EC 3.4.19.12]
* RUVBL1_1 (MS3_00010930): RuvB-like protein 1, variant 2 [K04499; EC 5.6.2.4]
* ACTR5_1 (MS3_00009097): Actin- protein 5 [K11672]
* MS3_00008226: hypothetical protein [K11661; EC 5.6.2.-]
* DMAP1_1 (MS3_00008764): DNA methyltransferase 1-associated protein 1, variant 2 [K11324]
* YEATS2 (MS3_00005254): YEATS domain-containing protein 2 [K11341]
* MS3_00001879: hypothetical protein [K11251]
* H2AFX_1 (MS3_00005601): Histone H2AX [K11251]
* H2AFX_2 (MS3_00006285): Histone H2AX [K11251]
* H2AFV_1 (MS3_00008536): Histone H2A.V [K11251]
* H2AFY2 (MS3_00009724): Core histone macro-H2A.2 [K11251]
* ACTR6_1 (MS3_00007700): Actin- protein 6, variant 2 [K11662]
* MS3_00006779: Mortality factor 4-like protein 2 [K11339]
* MS3_00002579: hypothetical protein [K11343]
* ING2_1 (MS3_00008105): Inhibitor of growth, member, variant 2 [K11319]
* MEAF6 (MS3_00005810): Chromatin modification- protein meaf6 [K11344]
* KAT5_1 (MS3_00008150): 3-ketoacyl-CoA thiolase 5, peroxisomal [K11304; EC 2.3.1.48]

Name of this pathway: ATP-dependent chromatin remodeling - Schistosoma haematobium (urinary blood fluke)
KEGG pathway shx03082
Class: Genetic Information Processing > Chromosome
